Siroheme biosynthesis in Sinanaerobacter chloroacetimidivorans

Class: Porphyrin-containing compound metabolism. Proteins placed by automatic annotation (unreviewed entries).

Sub-pathway: sirohydrochlorin from precorrin-2
Step 1 of 1: precorrin-2 dehydrogenase (EC 1.3.1.76). Genes: cobK (KCX82_05585, A0A8J7W177)
  precorrin-2 + NAD(+) = sirohydrochlorin + NADH + 2 H(+) [RHEA:15613]
